Iron-sulfur cluster biosynthesis in Maledivibacter halophilus

Class: Cofactor biosynthesis. Proteins placed by automatic annotation (unreviewed entries).

Member: cysteine desulfurase (EC 2.8.1.7). Genes: iscS (SAMN02194393_02305, A0A1T5L265)
  (sulfur carrier)-H + L-cysteine = (sulfur carrier)-SH + L-alanine [RHEA:43892]
